3-deoxy-D-manno-octulosonate biosynthesis in Formosa agariphila KMM 3901

Class: Carbohydrate biosynthesis. Proteins placed by automatic annotation (unreviewed entries).

Sub-pathway: 3-deoxy-D-manno-octulosonate from D-ribulose 5-phosphate
Step 2 of 3: 3-deoxy-8-phosphooctulonate synthase (EC 2.5.1.55). Genes: BN863_25280 (T2KNB3)
  D-arabinose 5-phosphate + phosphoenolpyruvate + H2O = 3-deoxy-alpha-D-manno-2-octulosonate-8-phosphate + phosphate [RHEA:14053]
